Organism: Allium sativum
Source: MapMan bin assignment (PLAZA 5.0)

Component RRP41 (2):
Asa2G00126, Asa3G01881

Component RRP43 (3):
Asa6G04261, Asa6G04263, Asa8G00450

Component RRP45 (1):
Asa3G00826

Component RRP46 (2):
Asa0G03663, Asa2G01353

Component RRP4 (3):
Asa3G01583 Asa6G06111 Asa6G02556

Component CSL4 (2):
Asa0G02633, Asa6G04708

Component MTR3/RRP41L (2):
Asa6G07050, Asa0G03853

MapMan bin: RNA processing > RNA surveillance > exosome complex > EXO9 core complex
Identifier: 16.4.1.1
Parent bin: RNA processing > RNA surveillance > exosome complex
Child terms with annotated genes: RNA processing > RNA surveillance > exosome complex > EXO9 core complex > component RRP41 (2); RNA processing > RNA surveillance > exosome complex > EXO9 core complex > component RRP43 (3); RNA processing > RNA surveillance > exosome complex > EXO9 core complex > component RRP45 (1); RNA processing > RNA surveillance > exosome complex > EXO9 core complex > component RRP46 (2); RNA processing > RNA surveillance > exosome complex > EXO9 core complex > component RRP4 (3); RNA processing > RNA surveillance > exosome complex > EXO9 core complex > component CSL4 (2); RNA processing > RNA surveillance > exosome complex > EXO9 core complex > component MTR3/RRP41L (2)
